Organism: Micromonospora wenchangensis. Proteins placed by automatic annotation (unreviewed entries).

Member: cytochrome-c oxidase (EC 7.1.1.9). Genes: B5D80_30740 (A0A246RD45), B5D80_00850 (A0A246RTY3)
  4 Fe(II)-[cytochrome c] + O2 + 8 H(+)(in) = 4 Fe(III)-[cytochrome c] + 2 H2O + 4 H(+)(out) [RHEA:11436]

Pathway: oxidative phosphorylation (energy metabolism) in Micromonospora wenchangensis.
